EMBL GEMs Bacillus coahuilensis m4 4: Exchange and demand reactions
Organism: Bacillus coahuilensis m4 4
150 reactions.

Boundary reactions, extracellular space, both ways: (S)-Propane-1,2-diol; D-Glucose; H2O; Meso-2,6-Diaminoheptanedioate; 2-Dehydro-D-gluconate; H+; 2-Oxobutanoate; 2-Phosphoglycolate; L-Leucine; 3'-AMP; 3 Hydroxyphenylacetic acid; 4-Hydroxybenzaldehyde; 4-Hydroxybenzoate; L-Alanine; 4-Hydroxy-L-threonine; Chloride; L-Arabinose; L Arabinitol; Acetaldehyde; N-Acetyl-D-glucosamine; Choline; Riboflavin; Ammonium; Adenine; D-Alanyl-D-alanine; L-Asparagine; D-Alanine; L-Glutamine; Glycine; L-Threonine; L-Arginine; Allantoin; Cys-Gly; Maltose; Maltotriose; N-Acetyl-D-glucosamine(anhydrous)N-Acetylmuramic acid; D Arabinose; Fe3+; L-Lysine; L-Aspartate; Potassium; L-Proline; Cellobiose; Butanesulfonate; Benzaldehyde; Benzoate; Calcium; 1,5-Diaminopentane; Citrate; Magnesium; Mn2+; Co2+; Zinc; Formate; CO2; Coenzyme A; L-Carnitine; Cu2+; O2; L-Glutamate; Cytidine; Deoxyadenosine; Deoxyinosine; Decanoate (n-C10:0); Deoxycytidine; Dodecanoate (n-C12:0); D-Lactate; D-Serine; Octadecanoate (n-C18:0); Tetradecanoate (n-C14:0); Ethanolamine; Fe2+; Enterochelin; Fe-enterobactin; Folate; Fumarate; Reduced glutathione; D-Gluconate; D-Glucuronate; Glycerol 3-phosphate; Glycine betaine; Glycolate; Oxidized glutathione; Hydrogen peroxide; Guanine; Hydrogen sulfide; Hexanesulfonate; L-Histidine; 4-Hydroxyphenylacetate; Hypoxanthine; Hexanoate (n-C6:0); Taurine; L-Idonate; L-Isoleucine; Myo-Inositol; Lactose; L-Lactate; Two linked disacharide pentapeptide murein units (uncrosslinked, middle of chain); Two disacharide linked murein units, pentapeptide crosslinked tetrapeptide (A2pm->D-ala) (middle of chain); Two disacharide linked murein units, pentapeptide corsslinked tripeptide (A2pm->A2pm) (middle of chain); Three linked disacharide pentapeptide murein units (uncrosslinked, middle of chain); Three disacharide linked murein units (pentapeptide crosslinked tetrapeptide (A2pm->D-ala) tetrapeptide corsslinked tetrapeptide (A2pm->D-ala)) (middle of chain); Two disacharide linked murein units, tetrapeptide corsslinked tetrapeptide (A2pm->D-ala) (middle of chain); Three disacharide linked murein units (tetrapeptide crosslinked tetrapeptide (A2pm->D-ala) & tetrapeptide corsslinked tetrapeptide (A2pm->D-ala)) (middle of chain); Two linked disacharide pentapeptide and tetrapeptide murein units (uncrosslinked, middle of chain); Two linked disacharide tetrapeptide murein units (uncrosslinked, middle of chain); Two linked disacharide tetrapeptide and tripeptide murein units (uncrosslinked, middle of chain); Two linked disacharide pentapeptide and tripeptide murein units (uncrosslinked, middle of chain); Melibiose; L-Methionine; L Methionine S oxide; L methionine R oxide; Undecaprenyl-diphospho-N-acetylmuramoyl-(N-acetylglucosamine)-L-ala-D-glu-meso-2,6-diaminopimeloyl-D-ala-D-ala; Undecaprenyl diphosphate; NMN; Nitrite; Uridine; Undecaprenyl diphosphate galactose-rhamnose-mannose-abequose-acetyl; Octanoate (n-C8:0); Phenylacetic acid; Phthiocerol dimycocerosate A (Mtb); Propanal; Propionate (n-C3:0); D-O-Phosphoserine; O-Phospho-L-serine; Putrescine; Pullulan (n=1200 repeat units, alpha-1,4 and alph-1,6 bounds); Quinate; Sulfate; L-Tryptophan; L-Tyrosine; L-Valine; Raffinose; Spermidine; Salmochelin-S4-Fe-III; Salmochelin-S4; Shikimate; Sulfur; Thiamin; Thymidine; Trehalose; Tetradecenoate (n-C14:1); Trithionate; Undecaprenyl phosphate; Uracil; D-Xylose.
Boundary reactions, cytosol, leaves the system: 5'-deoxyribose; 4-hydroxy-5-methyl-3(2H)-furanone; Lipoate (protein bound); Siroheme.